One subsystem of EMBL GEMs Novosphingobium malaysiense MUSC 273, a genome-scale metabolic model of Novosphingobium malaysiense MUSC 273: 79 reactions and 54 genes.
The model file names no subsystems; reactions are grouped by the subsystem or pathway that their identifiers have in BiGG, VMH, KEGG or MetaCyc, so a group may be only a fragment of its pathway.

reaction | equation | compartment | EC | gene rule | PMID
Adenosine deaminase | Adenosine + H+ + H2O -> Inosine + Ammonium | cytosol | 3.5.4.4 | WP_039279137.1 or WP_052223115.1 | -
Purine-nucleoside phosphorylase (Inosine) | Inosine + Phosphate <-> Hypoxanthine + Alpha-D-Ribose 1-phosphate | cytosol | 2.4.2.15 | - | -
Hypoxanthine dehydrogenase | H2O + Hypoxanthine + NAD+ -> H+ + NADH + Xanthine | cytosol | 1.17.1.4 | WP_039280954.1 or WP_039281039.1 or WP_039281041.1 or WP_082010613.1 or (WP_039279149.1 and WP_039279152.1) | -
Xanthine dehydrogenase | H2O + NAD+ + Xanthine -> H+ + NADH + Urate | cytosol | 1.17.1.4 | WP_039280954.1 or WP_039281039.1 or WP_039281041.1 or WP_082010613.1 or (WP_039279149.1 and WP_039279152.1) | -
Xanthine phosphoribosyltransferase | 5-Phospho-alpha-D-ribose 1-diphosphate + Xanthine -> Diphosphate + Xanthosine 5'-phosphate | cytosol | 2.4.2.8 | WP_039279124.1 | -
Hypoxanthine phosphoribosyltransferase (Hypoxanthine) | Hypoxanthine + 5-Phospho-alpha-D-ribose 1-diphosphate -> IMP + Diphosphate | cytosol | 2.4.2.8 | WP_039279124.1 | -
Adenylate kinase | AMP + ATP <-> 2 ADP | cytosol | 2.7.4.3 | WP_039285491.1 | -
Adentylate kinase (GTP) | AMP + GTP <-> ADP + GDP | cytosol | 2.7.4.4 | WP_039285491.1 | -
Adenylate cyclase | ATP -> CAMP + Diphosphate | cytosol | 4.6.1.1 | WP_082010458.1 | -
3',5'-cyclic-nucleotide phosphodiesterase | CAMP + H2O -> AMP + H+ | cytosol | 3.1.4.53 | WP_039282746.1 or WP_039283471.1 or WP_039285726.1 or WP_052223734.1 | -
Adenosine kinase | Adenosine + ATP -> ADP + AMP + H+ | cytosol | 2.7.1.74 | WP_039285491.1 | -
ADPribose diphosphatase | ADPribose + H2O -> AMP + 2 H+ + Alpha-D-Ribose 5-phosphate | cytosol | 3.6.1.13 | WP_039283542.1 or WP_039284739.1 | -
AMP nucleosidase | AMP + H2O -> Adenine + Alpha-D-Ribose 5-phosphate | cytosol | 3.2.2.4 | WP_039285338.1 | -
Adenine deaminase | Adenine + H+ + H2O -> Hypoxanthine + Ammonium | cytosol | 3.5.4.2 | WP_039290418.1 | -
Adenine phosphoribosyltransferase | Adenine + 5-Phospho-alpha-D-ribose 1-diphosphate -> AMP + Diphosphate | cytosol | 2.4.2.8 | WP_039280629.1 | -
ATP amine hydrolysis (spontaneous) | ATP + H+ + H2O -> ITP + Ammonium | cytosol | 3.5.4.18 | none (spontaneous) | -
Nucleoside triphosphate pyrophosphorylase (itp) | H2O + ITP -> H+ + IMP + Diphosphate | cytosol | 3.6.1.8 | WP_039283816.1 | -
Cytosine deaminase | Cytosine + H+ + H2O -> Ammonium + Uracil | cytosol | 3.5.4.1 | WP_039288620.1 | -
Deoxyuridine phosphorylase | Deoxyuridine + Phosphate <-> 2-Deoxy-D-ribose 1-phosphate + Uracil | cytosol | 2.4.2.4 | WP_039279436.1 | -
Purine-nucleoside phosphorylase (Deoxyguanosine) | Deoxyguanosine + Phosphate <-> 2-Deoxy-D-ribose 1-phosphate + Guanine | cytosol | 2.4.2.4 | - | -
Thymidine phosphorylase | Phosphate + Thymidine <-> 2-Deoxy-D-ribose 1-phosphate + Thymine | cytosol | 2.4.2.4 | WP_039279436.1 | -
Guanine deaminase | Guanine + H+ + H2O -> Ammonium + Xanthine | cytosol | 3.5.4.3 | WP_039279140.1 or WP_039280811.1 | -
Guanine phosphoribosyltransferase | Guanine + 5-Phospho-alpha-D-ribose 1-diphosphate -> GMP + Diphosphate | cytosol | 2.4.2.8 | WP_039279124.1 | -
Guanylate kinase (GMP:ATP) | ATP + GMP <-> ADP + GDP | cytosol | 2.7.4.8 | WP_039287590.1 | -
Cytidine deaminase | Cytidine + H+ + H2O -> Ammonium + Uridine | cytosol | 3.5.4.5 | WP_039281931.1 | -
Cytidylate kinase (CMP) | ATP + CMP <-> ADP + CDP | cytosol | 2.7.4.25 | WP_039282377.1 or WP_039282426.1 | -
Nucleoside-diphosphate kinase (ATP:CDP) | ATP + CDP <-> ADP + CTP | cytosol | 2.7.4.6 | WP_039284706.1 | -
Nucleoside triphosphate pyrophosphorylase (ctp) | CTP + H2O -> CMP + H+ + Diphosphate | cytosol | 3.6.1.8 | WP_039283542.1 or WP_039283851.1 | -
Ribonucleoside-triphosphate reductase (CTP) (flavodoxin) | CTP + Flavodoxin (reduced) - obsolete -> DCTP + H2O + Flavodoxin (oxidized) - obsolete | cytosol | - | - | -
DCTP deaminase | DCTP + H+ + H2O -> DUTP + Ammonium | cytosol | 3.5.4.13 | WP_039280892.1 | -
DUTP diphosphatase | DUTP + H2O -> DUMP + H+ + Diphosphate | cytosol | 3.6.1.23 | WP_039288506.1 | -
5'-nucleotidase (dUMP) | DUMP + H2O -> Deoxyuridine + Phosphate | cytosol | 3.1.3.89 | WP_039281959.1 | -
Deoxyuridine kinase (ATP:Deoxyuridine) | ATP + Deoxyuridine -> ADP + DUMP + H+ | cytosol | 2.7.1.21 | WP_039281318.1 | -
Thymidylate synthase | DUMP + 5,10-Methylenetetrahydrofolate -> 7,8-Dihydrofolate + DTMP | cytosol | 2.1.1.45 | WP_039281036.1 or WP_039283406.1 | -
DTMP kinase | ATP + DTMP <-> ADP + DTDP | cytosol | 2.7.4.9 | WP_039283186.1 | -
Nucleoside-diphosphate kinase (ATP:dTDP) | ATP + DTDP <-> ADP + DTTP | cytosol | 2.7.4.6 | WP_039284706.1 | -
Nucleoside triphosphate pyrophosphorylase (dttp) | DTTP + H2O -> DTMP + H+ + Diphosphate | cytosol | 3.6.1.19 | WP_039283851.1 | -
5'-nucleotidase (dTMP) | DTMP + H2O -> Phosphate + Thymidine | cytosol | 3.1.3.89 | WP_039281959.1 | -
Thymidine kinase (ATP:thymidine) | ATP + Thymidine -> ADP + DTMP + H+ | cytosol | 2.7.1.21 | WP_039281318.1 | -
Uridylate kinase (dUMP) | ATP + DUMP <-> ADP + DUDP | cytosol | 2.7.4.9 | WP_039282377.1 or WP_039282426.1 | -
Nucleoside-diphosphate kinase (ATP:dUDP) | ATP + DUDP <-> ADP + DUTP | cytosol | 2.7.4.6 | WP_039284706.1 | -
Nucleoside-diphosphate kinase (ATP:dCDP) | ATP + DCDP <-> ADP + DCTP | cytosol | 2.7.4.6 | WP_039284706.1 | -
Nucleoside triphosphate pyrophosphorylase (dctp) | DCTP + H2O -> DCMP + H+ + Diphosphate | cytosol | 3.6.1.65 | WP_039283542.1 or WP_039283851.1 | -
Cytidylate kinase (dCMP) | ATP + DCMP <-> ADP + DCDP | cytosol | 2.7.4.25 | WP_039282377.1 or WP_039282426.1 | -
Ribonucleoside-diphosphate reductase (CDP) | CDP + Reduced thioredoxin -> DCDP + H2O + Oxidized thioredoxin | cytosol | 1.17.4.1 | WP_039283508.1 | -
Deoxycytidine deaminase | Deoxycytidine + H+ + H2O -> Deoxyuridine + Ammonium | cytosol | 3.5.4.5 | WP_039281931.1 | -
Diguanylate cyclase | 2 GTP -> 2 Diphosphate + Cyclic diguanosine monophosphate | cytosol | - | WP_039280769.1 or WP_039280929.1 or WP_039282031.1 or WP_039283862.1 or WP_039284499.1 or WP_039284669.1 or WP_039285726.1 or WP_039286355.1 or WP_052223249.1 or WP_052223250.1 or WP_082010294.1 or WP_082010668.1 | -
GTP amine hydrolysis (spontaneous) | GTP + H+ + H2O -> Ammonium + XTP | cytosol | - | none (spontaneous) | -
Nucleoside triphosphate pyrophosphorylase (xtp) | H2O + XTP -> H+ + Diphosphate + Xanthosine 5'-phosphate | cytosol | 3.6.1.66 | WP_039283816.1 | -
Guanylate cyclase | GTP -> 3',5'-Cyclic GMP + Diphosphate | cytosol | 4.6.1.2 | WP_082010458.1 | -
3',5'-cyclic-nucleotide phosphodiesterase | 3',5'-Cyclic GMP + H2O -> GMP + H+ | cytosol | 3.1.4.35 | WP_039282746.1 or WP_039283471.1 or WP_052223734.1 | -
Linear diguanylate phosphodiesterase | H2O + 5-Phosphoguanylyl(3->5)guanosine -> 2 GMP + H+ | cytosol | - | - | -
Nucleoside-diphosphate kinase (ATP:GDP) | ATP + GDP <-> ADP + GTP | cytosol | 2.7.4.6 | WP_039284706.1 | -
Nucleoside-diphosphate kinase (ATP:UDP) | ATP + UDP <-> ADP + UTP | cytosol | 2.7.4.6 | WP_039284706.1 | -
Nucleoside triphosphate pyrophosphorylase (utp) | H2O + UTP -> H+ + Diphosphate + UMP | cytosol | 3.6.1.8 | WP_039283851.1 | -
5'-nucleotidase (UMP) | H2O + UMP -> Phosphate + Uridine | cytosol | 3.1.3.5 | WP_039281959.1 | -
UMP kinase | ATP + UMP <-> ADP + UDP | cytosol | 2.7.4.4 | WP_039282377.1 or WP_039282426.1 | -
Nicotinate-nucleotide adenylyltransferase | ATP + H+ + Nicotinate D-ribonucleotide <-> Deamino-NAD+ + Diphosphate | cytosol | 2.7.7.18 | WP_039288824.1 | -
5'-nucleotidase (XMP) | H2O + Xanthosine 5'-phosphate -> Phosphate + Xanthosine | periplasm | 3.1.3.5 | WP_039280865.1 | -
5'-nucleotidase (IMP) | H2O + IMP -> Inosine + Phosphate | periplasm | 3.1.3.5 | WP_039280865.1 | -
5'-nucleotidase (UMP) | H2O + UMP -> Phosphate + Uridine | periplasm | 3.1.3.5 | WP_039280865.1 | -
5'-nucleotidase (dCMP) | DCMP + H2O -> Deoxycytidine + Phosphate | periplasm | 3.1.3.89 | WP_039280865.1 | -
5'-nucleotidase (CMP) | CMP + H2O -> Cytidine + Phosphate | periplasm | 3.1.3.91 | WP_039280865.1 | -
5'-nucleotidase (dTMP) | DTMP + H2O -> Phosphate + Thymidine | periplasm | 3.1.3.89 | WP_039280865.1 | -
5'-nucleotidase (AMP) | AMP + H2O -> Adenosine + Phosphate | periplasm | 3.1.3.5 | WP_039280865.1 | -
5'-nucleotidase (dGMP) | DGMP + H2O -> Deoxyguanosine + Phosphate | periplasm | 3.1.3.89 | WP_039280865.1 | -
5'-nucleotidase (GMP) | GMP + H2O -> Guanosine + Phosphate | periplasm | 3.1.3.5 | WP_039280865.1 | -
Nucleoside triphosphate pyrophosphorylase (gtp) | GTP + H2O -> GMP + H+ + Diphosphate | cytosol | 3.6.1.8 | WP_039283542.1 or WP_039283851.1 | -
Nucleoside triphosphate pyrophosphorylase (atp) | ATP + H2O -> AMP + H+ + Diphosphate | cytosol | 3.6.1.8 | WP_039283851.1 | -
Ribonucleoside-diphosphate reductase (ADP) | ADP + Reduced thioredoxin -> DADP + H2O + Oxidized thioredoxin | cytosol | 1.17.4.1 | WP_039283508.1 | -
Deoxyadenylate kinase | ATP + DAMP <-> ADP + DADP | cytosol | 2.7.4.3 | WP_039284346.1 or WP_039285491.1 | -
Nucleoside-diphosphate kinase (ATP:dADP) | ATP + DADP <-> ADP + DATP | cytosol | 2.7.4.6 | WP_039284706.1 | -
Nucleoside triphosphate pyrophosphorylase (datp) | DATP + H2O -> DAMP + H+ + Diphosphate | cytosol | 3.6.1.19 | WP_039283851.1 | -
Ribonucleoside-diphosphate reductase (GDP) | GDP + Reduced thioredoxin -> DGDP + H2O + Oxidized thioredoxin | cytosol | 1.17.4.1 | WP_039283508.1 | -
Deoxyguanylate kinase (dGMP:ATP) | ATP + DGMP <-> ADP + DGDP | cytosol | 2.7.4.8 | WP_039287590.1 | -
Nucleoside-diphosphate kinase (ATP:dGDP) | ATP + DGDP <-> ADP + DGTP | cytosol | 2.7.4.6 | WP_039284706.1 | -
Nucleoside triphosphate pyrophosphorylase (dgtp) | DGTP + H2O -> DGMP + H+ + Diphosphate | cytosol | 3.6.1.19 | WP_039283542.1 or WP_039283851.1 | -
Nucleoside triphosphate tripolyhydrolase | DGTP + H2O -> Deoxyguanosine + Inorganic triphosphate | cytosol | 3.1.5.1 | WP_039284299.1 | -
Ribonucleoside-diphosphate reductase (UDP) | Reduced thioredoxin + UDP -> DUDP + H2O + Oxidized thioredoxin | cytosol | 1.17.4.1 | WP_039283508.1 | -

Genes: WP_039279137.1, WP_052223115.1, WP_039290418.1, WP_039285491.1, WP_082010458.1, WP_039283542.1, WP_039284739.1, WP_039280629.1, WP_039285338.1, WP_039288620.1, WP_039281931.1, WP_039282377.1, WP_039282426.1, WP_039284346.1, WP_039280892.1, WP_039287590.1, WP_039280769.1, WP_039280929.1, WP_039282031.1, WP_039283862.1, WP_039284499.1, WP_039284669.1, WP_039285726.1, WP_039286355.1, WP_052223249.1, WP_052223250.1, WP_082010294.1, WP_082010668.1, WP_039283186.1, WP_039281318.1, WP_039279436.1, WP_039288506.1, WP_039279140.1, WP_039280811.1, WP_039279124.1, WP_039280954.1, WP_039281039.1, WP_039281041.1, WP_082010613.1, WP_039279149.1, WP_039279152.1, WP_039284706.1, WP_039288824.1, WP_039281959.1, WP_039280865.1, WP_039283851.1, WP_039283816.1, WP_039284299.1, WP_039282746.1, WP_039283471.1, WP_052223734.1, WP_039283508.1, WP_039281036.1, WP_039283406.1

Subsystem: Nucleotide Salvage Pathway